UDP-alpha-D-xylose biosynthesis in Dipodomys ordii

Class: Nucleotide-sugar biosynthesis. Proteins placed by automatic annotation (unreviewed entries).

Sub-pathway: UDP-alpha-D-xylose from UDP-alpha-D-glucuronate
Step 1 of 1: UDP-glucuronate decarboxylase (EC 4.1.1.35). Genes: Uxs1 (A0A1S3GMR6)
  UDP-alpha-D-glucuronate + H(+) = UDP-alpha-D-xylose + CO2 [RHEA:23916]
